XMP biosynthesis via de novo pathway in Flavobacterium frigoris

Class: Purine metabolism. Proteins placed by automatic annotation (unreviewed entries).

Sub-pathway: XMP from IMP
Step 1 of 1: IMP dehydrogenase (EC 1.1.1.205). Genes: guaB (SAMN05444355_11069, A0A1H9NC74)
  IMP + NAD(+) + H2O = XMP + NADH + H(+) [RHEA:11708]
